One subsystem of AGORA2 Fusicatenibacter saccharivorans ERR1022437, a genome-scale metabolic model of Fusicatenibacter saccharivorans ERR1022437, version 2.01: 5 reactions and 8 genes.

- D-Glutamate <=> L-glutamate in the cytosol. glutamate racemase (EC 5.1.1.3), encoded by ERR1022437.contigs.RAST.CDS.1094.
- ATP + L-glutamate + Ammonium => ADP + L-glutamine + proton + hydrogenphosphate in the cytosol. Glutamine Synthetase (EC 6.3.1.2), encoded by ERR1022437.contigs.RAST.CDS.1366 or ERR1022437.contigs.RAST.CDS.2401.
- L-glutamine + Water => L-glutamate + Ammonium in the cytosol. glutaminase (EC 1.4.1.13, 1.4.7.1, 3.5.1.2, 3.5.1.38, 4.3.3.6, 6.3.4.2, 6.3.5.2, 6.3.5.4, 6.3.5.5), encoded by ERR1022437.contigs.RAST.CDS.3576.
- L-glutamate + Water + Nicotinamide adenine dinucleotide phosphate <=> 2-Oxoglutarate + proton + Nicotinamide adenine dinucleotide phosphate - reduced + Ammonium in the cytosol. glutamate dehydrogenase (NADP) (EC 1.4.1.4), encoded by ERR1022437.contigs.RAST.CDS.2656.
- 2 L-glutamate + Nicotinamide adenine dinucleotide phosphate <=> 2-Oxoglutarate + L-glutamine + proton + Nicotinamide adenine dinucleotide phosphate - reduced in the cytosol. L-Glutamate:NADP+ oxidoreductase (transaminating) (EC 1.4.1.13), encoded by ERR1022437.contigs.RAST.CDS.2400 and (ERR1022437.contigs.RAST.CDS.2399 or ERR1022437.contigs.RAST.CDS.2781).

Subsystem: Glutamate metabolism